# Cell wall organisation > hemicellulose > arabinogalactan

Organism: Marchantia polymorpha
Source: MapMan bin assignment (MapMan store resource 538)

Cell wall organisation > hemicellulose > arabinogalactan > biosynthesis (9):
mapoly0001s0264 mapoly0005s0249 mapoly0006s0299 mapoly0007s0142 mapoly0028s0144 mapoly0032s0065 mapoly0049s0111 mapoly0051s0087 mapoly0059s0093

Cell wall organisation > hemicellulose > arabinogalactan > modification (1):
- mapoly0190s0009

Identifier: 21.2.5
Parent bin: Cell wall organisation > hemicellulose
Child terms with annotated genes: Cell wall organisation > hemicellulose > arabinogalactan > biosynthesis (9); Cell wall organisation > hemicellulose > arabinogalactan > modification (1)
